Pathway: ABC transporters - Anaerosinus gibii
KEGG pathway sgbi02010
Organism: Anaerosinus gibii (Prokaryotes > Bacteria > other Bacillota > Anaerosinus)
Projected from a reference pathway through KEGG orthologs, so not all of it need apply to this organism.
Only part of this genome's gene assignments is listed here.
Class: Environmental Information Processing > Membrane transport

The ATP-binding cassette (ABC) transporters form one of the largest known protein families, and are widespread in bacteria, archaea, and eukaryotes. They couple ATP hydrolysis to active transport of a wide variety of substrates such as ions, sugars, lipids, sterols, peptides, proteins, and drugs. The structure of a prokaryotic ABC transporter usually consists of three components; typically two integral membrane proteins each having six transmembrane segments, two peripheral proteins that bind and hydrolyze ATP, and a periplasmic (or lipoprotein) substrate-binding protein. Many of the genes for the three components form operons as in fact observed in many bacterial and archaeal genomes. On the other hand, in a typical eukaryotic ABC transporter, the membrane spanning protein and the ATP-binding protein are fused, forming a multi-domain protein with the membrane-spanning domain (MSD) and the nucleotide-binding domain (NBD).

## Interactions and regulation (reference wiring, genes placed by orthology)
- Orthophosphate is linked to the complex of pstB + pstA + pstC + P3F81_03240 [pstS] (relation type not given).
- L-Glutamine is linked to P3F81_10770 [glnQ] (relation type not given).
- Spermidine/Putrescine is linked to P3F81_08570 [potA] (relation type not given).
- Lipopolysaccharide is linked to lptB (relation type not given).
- Betaine/Choline/L-Proline is linked to the complex of P3F81_02875 [opuA] + P3F81_02870 [opuC] (relation type not given).
- L-Valine/L-Leucine/L-Isoleucine is linked to the complex of P3F81_12665 [livF] + P3F81_12670 [livG] (relation type not given).
- D-Methionine is linked to P3F81_00875 [metQ] (relation type not given).
- Fe(III)dicitrate is linked to P3F81_08700 [fecE] (relation type not given).
- Zinc cation is linked to P3F81_08835 [znuC] (relation type not given).
- AI-2/D-Ribose/D-Xylose is linked to the complex of gguA + rbsB (relation type not given).
- Biotin is linked to P3F81_09160 [ecfA2] (relation type not given).

## Genes
- P3F81_12670: ABC transporter ATP-binding protein [K01995]
- P3F81_12665: ABC transporter ATP-binding protein [K01996]
- pstB (P3F81_03215): phosphate ABC transporter ATP-binding protein PstB [K02036; EC 7.3.2.1]
- pstC (P3F81_03245): phosphate transport system permease protein [K02037]
- pstA (P3F81_03250): phosphate transport system permease protein [K02038]
- P3F81_03240: phosphate ABC transporter substrate-binding protein [K02040]
- P3F81_00875: MetQ/NlpA family ABC transporter substrate-binding protein [K02073]
- P3F81_02870: glycine betaine ABC transporter substrate-binding protein [K05845]
- P3F81_02875: ABC transporter ATP-binding protein [K05847; EC 7.6.2.9]
- rbsD (P3F81_10680): D-ribose pyranase [K06726; EC 5.4.99.62]
- lptB (P3F81_01620): LPS export ABC transporter ATP-binding protein [K06861; EC 7.5.2.5]
- ftsX (P3F81_10715): cell division transport system permease protein [K09811]
- ftsE (P3F81_10720): cell division transport system ATP-binding protein [K09812]
- P3F81_08835: metal ABC transporter ATP-binding protein [K09817; EC 7.2.2.20]
- P3F81_10770: amino acid ABC transporter ATP-binding protein [K10038; EC 7.4.2.1]
- rbsB (P3F81_10665): ribose transport system substrate-binding protein [K10439]
- gguA (P3F81_10675): sugar ABC transporter ATP-binding protein [K10441; EC 7.5.2.7]
- P3F81_05295: type I secretion system permease/ATPase [K11004]
- P3F81_05305: type I secretion system permease/ATPase [K11004]
- P3F81_08570: ABC transporter ATP-binding protein [K11072; EC 7.6.2.11]
- P3F81_00520: ABC transporter ATP-binding protein [K11085; EC 7.5.2.6]
- msbA (P3F81_01575): lipid A export permease/ATP-binding protein MsbA [K11085; EC 7.5.2.6]
- cydC (P3F81_00640): ATP-binding cassette, subfamily C, bacterial CydC [K16012]
- cydD (P3F81_00635): ATP-binding cassette, subfamily C, bacterial CydD [K16013]
- P3F81_09160: energy-coupling factor transporter ATPase [K16787; EC 7.-.-.-]
- P3F81_08700: ABC transporter ATP-binding protein [K23184; EC 7.2.2.18]
